Organism: Providencia alcalifaciens DSM 30120
Category: Metabolite Pathway / Metabolic
Propagated by homology from SMP0002101

Summary
Lipopolysaccharide (LPS) is a major component of outer membrane which is consisted of lipid A-core (oligosaccharide) on both inner and outer region and O-antigen (known as distal repeating unit with four sugars: N-acetylglucosamine, glucose, rhamnose and galactose). O-antigen is part of three domains of LPS, which is attached to lipid A-core; however, O-antigen and lipid A-core are synthesized separately. In this pathway, synthesis of three of O-antigen sugars is demonstrated. UDP-α-D-galactose is converted to UDP-D-Galacto-1,4-furanose by facilitation of UDP-galactopyranose mutase. dTTP glucose-1-phosphate is derivatized to dTDP-rhamnose. Fructose-6-phosphate gains an amino group, incorporates an acetate moiety and then acquires a nucleoside diphosphate resulting in UDP-N-acetyl-D-glucosamine.

Reactions among these elements
1. dTDP-D-glucose => dTDP-4-dehydro-6-deoxy-D-glucose + Water; enzyme: dTDP-glucose 4,6-dehydratase

Proteins
Glucose-1-phosphate thymidylyltransferase; dTDP-glucose 4,6-dehydratase; Amidophosphoribosyltransferase; Phosphoglucomutase

Genes in the diagram
PROVALCAL_01655, rfbA, PROVALCAL_03688, tilS, rfbB, purF, pgm, lpxD, PROVALCAL_00915

Compounds and other labels in the diagram
Acetyl-CoA; amidophosphoribosyltransferase; Coenzyme A; D-glucosamine 6-phosphate; diphosphate; dTDP-4-dehydro-6-deoxy-D-glucose; dTDP-4-dehydro-β-L-rhamnose; dTDP-6-deoxy-L-mannose; dTDP-D-glucose; Glucosamine-1P; Hydrogen Ion; L-Glutamic acid; L-Glutamine; Lipopolysaccharide; N-Acetyl-glucosamine 1-phosphate; NAD; NADH; NADP; NADPH; Protein; TDP-Rhamnose; Thymidine 5'-triphosphate; udp-3-o-(3-hydroxymyristoyl)glucosamine; UDP-D-Galacto-1,4-furanose; UDP-α-D-galactose; Uridine diphosphate-N-acetylglucosamine; Uridine triphosphate; Water; α-D-Glucose 1-phosphate; β-D-fructofuranose 6-phosphate; β-D-Glucose 6-phosphate

Pathway: O-Antigen Building Blocks Biosynthesis (SMP0489092)